AMP biosynthesis via de novo pathway in Rosenbergiella nectarea

Class: Purine metabolism. Proteins placed by automatic annotation (unreviewed entries).

Sub-pathway: AMP from IMP
Step 1 of 2: adenylosuccinate synthase (EC 6.3.4.4). Genes: purA (SAMN05216522_101331, A0A1H9DLI4)
  IMP + L-aspartate + GTP = N(6)-(1,2-dicarboxyethyl)-AMP + GDP + phosphate + 2 H(+) [RHEA:15753]
Step 2 of 2: adenylosuccinate lyase (EC 4.3.2.2). Genes: SAMN05216522_103294 (A0A1H9GNM9)
  N(6)-(1,2-dicarboxyethyl)-AMP = fumarate + AMP [RHEA:16853]
  (2S)-2-[5-amino-1-(5-phospho-beta-D-ribosyl)imidazole-4-carboxamido]succinate = 5-amino-1-(5-phospho-beta-D-ribosyl)imidazole-4-carboxamide + fumarate [RHEA:23920]
